Pathway: Glycerophospholipid metabolism - Paenibacillus psychroresistens
KEGG pathway ppsc00564
Organism: Paenibacillus psychroresistens (Prokaryotes > Bacteria > Bacilli > Paenibacillus)
Genes are placed on KEGG's reference pathway by orthology. The organism may not use every step.
Class: Metabolism > Lipid metabolism

Phosphatidylethanolamine (PE) biosynthesis, PA => PS => PE (module M00093, complete in this genome)
Step 1: Phosphatidate => CDP-diacylglycerol. CTP + Phosphatidate <=> Diphosphate + CDP-diacylglycerol (R01799, EC 2.7.7.41). Catalysed by phosphatidate cytidylyltransferase: EHS13_15940.
Step 2: CDP-diacylglycerol => Phosphatidylserine. CDP-diacylglycerol + L-Serine <=> CMP + Phosphatidylserine (R01800, EC 2.7.8.8). Catalysed by CDP-diacylglycerol---serine O-phosphatidyltransferase: pssA (EHS13_00990).
Step 3: Phosphatidylserine => Phosphatidylethanolamine. Phosphatidylserine <=> Phosphatidylethanolamine + CO2 (R02055, EC 4.1.1.65). Catalysed by phosphatidylserine decarboxylase: psd (EHS13_08410).

Further reactions
- 1,2-Diacyl-sn-glycerol => Phosphatidate. ATP + 1,2-Diacyl-sn-glycerol <=> ADP + Phosphatidate (R02240, EC 2.7.1.107). Catalysed by diacylglycerol kinase (ATP): EHS13_12970; diacylglycerol kinase (ATP): EHS13_04135, EHS13_27250.
- sn-Glycero-3-phosphocholine => sn-Glycerol 3-phosphate + Choline. sn-Glycero-3-phosphocholine + H2O <=> Choline + sn-Glycerol 3-phosphate (R01030, EC 3.1.4.46). Catalysed by glycerophosphoryl diester phosphodiesterase: EHS13_06410, EHS13_07510.
- sn-Glycerol 3-phosphate <=> Glycerone phosphate. sn-Glycerol 3-phosphate + NAD+ <=> Glycerone phosphate + NADH + H+ (R00842, EC 1.1.1.94). Catalysed by glycerol-3-phosphate dehydrogenase (NAD(P)+): EHS13_19410.
- 1-Acyl-sn-glycerol 3-phosphate => Phosphatidate. Phosphatidate + CoA <=> 1-Acyl-sn-glycerol 3-phosphate + Acyl-CoA (R02241, EC 2.3.1.51). Catalysed by 1-acyl-sn-glycerol-3-phosphate acyltransferase: EHS13_19445.
- Glycerone phosphate => sn-Glycerol 1-phosphate. sn-Glycerol 1-phosphate + NAD+ <=> Glycerone phosphate + NADH + H+ (R05679, EC 1.1.1.261). Catalysed by glycerol-1-phosphate dehydrogenase [NAD(P)+]: EHS13_10370.
- sn-Glycerol 1-phosphate => Heptaprenylglyceryl phosphate. sn-Glycerol 1-phosphate + all-trans-Heptaprenyl diphosphate <=> Heptaprenylglyceryl phosphate + Diphosphate (R12699, EC 2.5.1.-). Catalysed by heptaprenylglyceryl phosphate synthase: EHS13_00925.
- Heptaprenylglycerol => Diacetylheptaprenylglycerol. Heptaprenylglycerol + 2 Acetyl-CoA <=> Diacetylheptaprenylglycerol + 2 CoA (R12701, EC 2.3.1.-). Catalysed by heptaprenylglycerol acetyltransferase: EHS13_01800.
- Glycerone phosphate => sn-Glycerol 1-phosphate. sn-Glycerol 1-phosphate + NADP+ <=> Glycerone phosphate + NADPH + H+ (R05680, EC 1.1.1.261). Catalysed by glycerol-1-phosphate dehydrogenase [NAD(P)+]: EHS13_10370.
- sn-Glycerol 3-phosphate <=> Glycerone phosphate. sn-Glycerol 3-phosphate + NADP+ <=> Glycerone phosphate + NADPH + H+ (R00844, EC 1.1.1.94). Catalysed by glycerol-3-phosphate dehydrogenase (NAD(P)+): EHS13_19410.
- sn-Glycerol 3-phosphate <=> Glycerone phosphate. sn-Glycerol 3-phosphate + FAD <=> Glycerone phosphate + FADH2 (R00848, EC 1.1.5.3). Catalysed by glycerol-3-phosphate dehydrogenase: EHS13_31130.
- sn-Glycerol 3-phosphate => 1-Acyl-sn-glycerol 3-phosphate. Acyl phosphate + sn-Glycerol 3-phosphate <=> 1-Acyl-sn-glycerol 3-phosphate + Orthophosphate (R12241, EC 2.3.1.275). Catalysed by acyl phosphate:glycerol-3-phosphate acyltransferase: plsY (EHS13_19415).
- Ethanolamine <=> Acetaldehyde. Ethanolamine <=> Acetaldehyde + Ammonia (R00749, EC 4.3.1.7). Catalysed by ethanolamine ammonia-lyase large subunit: EHS13_02485; ethanolamine ammonia-lyase small subunit: EHS13_02490; ethanolamine utilization protein EutA: EHS13_02480.
- sn-Glycero-3-phosphoethanolamine => Ethanolamine + sn-Glycerol 3-phosphate. sn-Glycero-3-phosphoethanolamine + H2O <=> Ethanolamine + sn-Glycerol 3-phosphate (R01470, EC 3.1.4.46). Catalysed by glycerophosphoryl diester phosphodiesterase: EHS13_06410, EHS13_07510.
- CDP-diacylglycerol => Phosphatidylglycerophosphate. CDP-diacylglycerol + sn-Glycerol 3-phosphate <=> CMP + Phosphatidylglycerophosphate (R01801, EC 2.7.8.5). Catalysed by CDP-diacylglycerol---glycerol-3-phosphate 3-phosphatidyltransferase: pgsA (EHS13_16130).
- CDP-diacylglycerol + Phosphatidylglycerol => Cardiolipin. Phosphatidylglycerol + CDP-diacylglycerol <=> Cardiolipin + CMP (R02030, EC 2.7.8.41). Catalysed by cardiolipin synthase (CMP-forming): EHS13_00430.
- Phosphatidylglycerol => Cardiolipin. 2 Phosphatidylglycerol <=> Cardiolipin + Glycerol (R07390, EC 2.7.8.-). Catalysed by cardiolipin synthase A/B: EHS13_07720, cls (EHS13_27135), cls (EHS13_28365).

Compounds on the reference map, across all species
Acyl-CoA; L-Serine; Acetaldehyde; sn-Glycerol 3-phosphate; Glycerone phosphate; Choline; Phosphatidylcholine; Ethanolamine; CDP-diacylglycerol; CDP-choline; Phosphatidylglycerol; Ethanolamine phosphate; Phosphatidylethanolamine; Phosphatidate; CDP-glycerol; CDP-ethanolamine; Choline phosphate; sn-Glycerol 1-phosphate; 1,2-Diacyl-sn-glycerol; sn-Glycero-3-phosphocholine; 1-Acyl-sn-glycerol 3-phosphate; 1-Phosphatidyl-D-myo-inositol; N-Methylethanolamine phosphate; sn-Glycero-3-phosphoethanolamine; Phosphatidyl-N-methylethanolamine; Acetylcholine; Phosphatidylserine; Acylglycerone phosphate; 1-Acylglycerophosphoinositol; L-Serine-phosphoethanolamine; Phosphatidylglycerophosphate; 2-Acyl-sn-glycerol 3-phosphate; 1-Acyl-sn-glycero-3-phosphocholine; 2-Acyl-sn-glycero-3-phosphocholine; Phosphatidyl-N-dimethylethanolamine; 1-Acyl-sn-glycero-3-phosphoethanolamine; 3-(O-Geranylgeranyl)-sn-glycerol 1-phosphate; 2,3-Bis-(O-geranylgeranyl)-sn-glycerol 1-phosphate; 2-Acyl-sn-glycero-3-phosphoethanolamine; 2-Acyl-sn-glycero-3-phosphoserine; Aminoacyl-phosphatidylglycerol; Cardiolipin; Triethanolamine; Diethanolamine; Phosphodimethylethanolamine; CDP-2,3-bis-(O-geranylgeranyl)-sn-glycerol; 1-Acyl-sn-glycero-3-phosphoserine; 1-Acyl-sn-glycero-3-phosphoglycerol; Monolysocardiolipin; Diacylglycerylhomoserine; Diacylglyceryl-N,N,N-trimethylhomoserine; 2,3-Bis-(O-geranylgeranyl)-sn-glycero-1-phospho-L-serine; 2,3-Bis-(O-phytanyl)-sn-glycerol 1-phosphate; Heptaprenylglyceryl phosphate; Heptaprenylglycerol; Diacetylheptaprenylglycerol

Modules complete in this genome
- Phosphatidylethanolamine (PE) biosynthesis, PA => PS => PE (M00093)

Related pathways
- Glycolysis / Gluconeogenesis; Glycine, serine and threonine metabolism; Glycerolipid metabolism; Inositol phosphate metabolism; Pyruvate metabolism
